L-methionine biosynthesis via de novo pathway in Klenkia brasiliensis

Class: Amino-acid biosynthesis. Proteins placed by automatic annotation (unreviewed entries).

Sub-pathway: L-homoserine from L-aspartate
Step 1 of 3: aspartate kinase (EC 2.7.2.4). Genes: SAMN05660324_0658 (A0A1G7MIP1)
  L-aspartate + ATP = 4-phospho-L-aspartate + ADP [RHEA:23776]
Step 2 of 3: aspartate-semialdehyde dehydrogenase (EC 1.2.1.11). Genes: asd (SAMN05660324_0657, A0A1G7MIA8)
  L-aspartate 4-semialdehyde + phosphate + NADP(+) = 4-phospho-L-aspartate + NADPH + H(+) [RHEA:24284]
Step 3 of 3: homoserine dehydrogenase (EC 1.1.1.3). Genes: SAMN05660324_3374 (A0A1G7WJP0)
  L-homoserine + NAD(+) = L-aspartate 4-semialdehyde + NADH + H(+) [RHEA:15757]
  L-homoserine + NADP(+) = L-aspartate 4-semialdehyde + NADPH + H(+) [RHEA:15761]

Sub-pathway: L-methionine from L-homocysteine (MetH route)
Step 1 of 1: methionine synthase (EC 2.1.1.13). Genes: SAMN05660324_4166 (A0A1G7Z6S4)
  (6S)-5-methyl-5,6,7,8-tetrahydrofolate + L-homocysteine = (6S)-5,6,7,8-tetrahydrofolate + L-methionine [RHEA:11172]

Sub-pathway: O-acetyl-L-homoserine from L-homoserine
Step 1 of 1: homoserine O-acetyltransferase (EC 2.3.1.31). Genes: metXA (SAMN05660324_1170, A0A1G7PRJ3)
  L-homoserine + acetyl-CoA = O-acetyl-L-homoserine + CoA [RHEA:13701]
